Chorismate biosynthesis in Hyphopichia burtonii NRRL Y-1933

Class: Metabolic intermediate biosynthesis. Proteins placed by automatic annotation (unreviewed entries).

Sub-pathway: chorismate from D-erythrose 4-phosphate and phosphoenolpyruvate
Step 6 of 7: 3-phosphoshikimate 1-carboxyvinyltransferase (EC 2.5.1.19); 3-dehydroquinate synthase (EC 4.2.3.4); 3-dehydroquinate dehydratase (EC 4.2.1.10); shikimate dehydrogenase (NADP(+)) (EC 1.1.1.25); shikimate kinase (EC 2.7.1.71). Genes: HYPBUDRAFT_124659 (A0A1E4RIM6)
  3-phosphoshikimate + phosphoenolpyruvate = 5-O-(1-carboxyvinyl)-3-phosphoshikimate + phosphate [RHEA:21256]
  7-phospho-2-dehydro-3-deoxy-D-arabino-heptonate = 3-dehydroquinate + phosphate [RHEA:21968]
  3-dehydroquinate = 3-dehydroshikimate + H2O [RHEA:21096]
  shikimate + NADP(+) = 3-dehydroshikimate + NADPH + H(+) [RHEA:17737]
  shikimate + ATP = 3-phosphoshikimate + ADP + H(+) [RHEA:13121]
Step 7 of 7: chorismate synthase (EC 4.2.3.5). Genes: HYPBUDRAFT_107304 (A0A1E4RLD7)
  5-O-(1-carboxyvinyl)-3-phosphoshikimate = chorismate + phosphate [RHEA:21020]
